# Cellular respiration > oxidative phosphorylation > cytochrome c reductase complex > component QCR7

Organism: Elaeis guineensis
Source: MapMan bin assignment (PLAZA 5.0)

Genes assigned to this bin (1):
- p5.00_sc00136_p0073

Identifier: 2.4.3.6
Parent bin: Cellular respiration > oxidative phosphorylation > cytochrome c reductase complex
